Peptidyl-diphthamide biosynthesis in Thermococcus litoralis DSM 5473

Class: Protein modification. Proteins placed by automatic annotation (unreviewed entries).

Member: diphthine synthase (EC 2.1.1.98). Genes: dphB (OCC_06971, H3ZM65)
  2-[(3S)-amino-3-carboxypropyl]-L-histidyl-[translation elongation factor 2] + 3 S-adenosyl-L-methionine = diphthine-[translation elongation factor 2] + 3 S-adenosyl-L-homocysteine + 3 H(+) [RHEA:36415]
Member: 2-(3-amino-3-carboxypropyl)histidine synthase (EC 2.5.1.108). Genes: OCC_06736 (H3ZM18)
  L-histidyl-[translation elongation factor 2] + S-adenosyl-L-methionine = 2-[(3S)-amino-3-carboxypropyl]-L-histidyl-[translation elongation factor 2] + S-methyl-5'-thioadenosine + H(+) [RHEA:36783]
